A KEGG organism pathway
Organism: Saccharomyces cerevisiae (budding yeast) (Eukaryotes > Fungi > Ascomycetes > Saccharomycetes)

Interactions and regulation
- Key: -> activation, -| inhibition, => induced expression, =| repressed expression, --- binding, -+- dissociation, ..> indirect effect, -/- lost interaction, ... state change.
- PEX1 is linked to PEX6 (relation type not given)
- PEX7 is linked to PEX5 (relation type not given)
- PEX5 is linked to PEX14 (relation type not given)
- PEX13 is linked to PEX14 (relation type not given)

Genes
- YAT1 (YAR035W): carnitine O-acetyltransferase YAT1 [K00624; EC 2.3.1.7]
- PEX19 (YDL065C): Pex19p [K13337]
- IDP1 (YDL066W): isocitrate dehydrogenase (NADP(+)) IDP1 [K00031; EC 1.1.1.42]
- PEX7 (YDR142C): Pex7p [K13341]
- PEX5 (YDR244W): Pex5p [K13342]
- CTA1 (YDR256C): catalase A [K03781; EC 1.11.1.6]
- PEX10 (YDR265W): ubiquitin-protein ligase peroxin 10 [K13346; EC 2.3.2.27]
- PEX3 (YDR329C): Pex3p [K13336]
- MRP1 (YDR347W): mitochondrial 37S ribosomal protein MRP1 [K04564; EC 1.15.1.1]
- PXP1 (YEL020C): putative indolepyruvate decarboxylase family protein [K12261; EC 4.1.2.63]
- FAA2 (YER015W): medium-chain fatty acid-CoA ligase FAA2 [K01897; EC 6.2.1.3]
- YAT2 (YER024W): carnitine O-acetyltransferase YAT2 [K00624; EC 2.3.1.7]
- AGX1 (YFL030W): alanine--glyoxylate transaminase [K00830; EC 2.6.1.44, 2.6.1.45, 2.6.1.51]
- NPY1 (YGL067W): NAD(+) diphosphatase [K03426; EC 3.6.1.22]
- PEX14 (YGL153W): Pex14p [K13343]
- POX1 (YGL205W): acyl-CoA oxidase [K00232; EC 1.3.3.6]
- CTT1 (YGR088W): catalase T [K03781; EC 1.11.1.6]
- SOD2 (YHR008C): superoxide dismutase SOD2 [K04564; EC 1.15.1.1]
- FAA3 (YIL009W): long-chain fatty acid-CoA ligase FAA3 [K01897; EC 6.2.1.3]
- POT1 (YIL160C): acetyl-CoA C-acyltransferase [K07513; EC 2.3.1.16]
- PEX2 (YJL210W): ubiquitin-protein ligase peroxin 2 [K06664; EC 2.3.2.27, 2.3.2.36]
- RSM26 (YJR101W): mitochondrial 37S ribosomal protein RSM26 [K04564; EC 1.15.1.1]
- SOD1 (YJR104C): superoxide dismutase SOD1 [K04565; EC 1.15.1.1]
- PXA2 (YKL188C): ATP-binding cassette long-chain fatty acid transporter PXA2 [K15628; EC 7.6.2.4]
- PEX1 (YKL197C): AAA family ATPase peroxin 1 [K13338; EC 3.6.4.-]
- IDP2 (YLR174W): isocitrate dehydrogenase (NADP(+)) IDP2 [K00031; EC 1.1.1.42]
- PEX13 (YLR191W): peroxin PEX13 [K13344]
- SYM1 (YLR251W): ethanol metabolism protein [K13348]
- ECI1 (YLR284C): dodecenoyl-CoA isomerase [K13239; EC 5.3.3.8]
- CAT2 (YML042W): carnitine O-acetyltransferase CAT2 [K00624; EC 2.3.1.7]
- PEX12 (YMR026C): ubiquitin-protein ligase peroxin 12 [K13345]
- ERG12 (YMR208W): mevalonate kinase [K00869; EC 2.7.1.36]
- FAA4 (YMR246W): long-chain fatty acid-CoA ligase FAA4 [K01897; EC 6.2.1.3]
- IDP3 (YNL009W): isocitrate dehydrogenase (NADP(+)) IDP3 [K00031; EC 1.1.1.42]
- SPS19 (YNL202W): 2,4-dienoyl-CoA reductase (NADPH) [K13237; EC 1.3.1.124]
- PEX6 (YNL329C): AAA family ATPase peroxin 6 [K13339; EC 3.6.4.-]
- PEX11 (YOL147C): Pex11p [K13352]
- DCI1 (YOR180C): putative dodecenoyl-CoA isomerase DCI1 [K22587; EC 5.3.3.21]
- FAA1 (YOR317W): long-chain fatty acid-CoA ligase FAA1 [K01897; EC 6.2.1.3]
- PXA1 (YPL147W): ATP-binding cassette long-chain fatty acid transporter PXA1 [K15628; EC 7.6.2.4]
- ANT1 (YPR128C): Ant1p [K13354]

This pathway is Peroxisome - Saccharomyces cerevisiae (budding yeast).
KEGG pathway sce04146
Class: Cellular Processes > Transport and catabolism

Peroxisomes are essential organelles that play a key role in redox signalling and lipid homeostasis. They contribute to many crucial metabolic processes such as fatty acid oxidation, biosynthesis of ether lipids and free radical detoxification. The biogenesis of peroxisomes starts with the early peroxins PEX3, PEX16 and PEX19 and proceeds via several steps. The import of membrane proteins into peroxisomes needs PEX19 for recognition, targeting and insertion via docking at PEX3. Matrix proteins in the cytosol are recognized by peroxisomal targeting signals (PTS) and transported to the docking complex at the peroxisomal membrane. Peroxisomes' deficiencies lead to severe and often fatal inherited peroxisomal disorders (PD). PDs are usually classified in two groups. The first group is disorders of peroxisome biogenesis which include Zellweger syndrome, and the second group is single peroxisomal enzyme deficiencies.

Related pathways
- Fatty acid degradation; Purine metabolism; Glycerophospholipid metabolism; Ether lipid metabolism; Terpenoid backbone biosynthesis

References
- Wanders RJ and Waterham HR. Peroxisomal disorders: the single peroxisomal enzyme deficiencies. Biochim Biophys Acta 1763:1707-20 (2006) doi:10.1016/j.bbamcr.2006.08.010
- Steinberg SJ et al. Peroxisome biogenesis disorders. Biochim Biophys Acta 1763:1733-48 (2006) doi:10.1016/j.bbamcr.2006.09.010
- Rottensteiner H and Theodoulou FL. The ins and outs of peroxisomes: co-ordination of membrane transport and peroxisomal metabolism. Biochim Biophys Acta 1763:1527-40 (2006) doi:10.1016/j.bbamcr.2006.08.012
- Iida R et al. Human Mpv17-like protein is localized in peroxisomes and regulates expression of antioxidant enzymes. Biochem Biophys Res Commun 344:948-54 (2006) doi:10.1016/j.bbrc.2006.04.008
